# Pantothenate and CoA biosynthesis - Actinomyces sp. Chiba101
KEGG pathway actc00770
Organism: Actinomyces sp. Chiba101 (Prokaryotes > Bacteria > Actinomycetota > Actinomyces)
The steps and any description are KEGG's general ones. This genome's genes are matched to them by orthology.
Class: Metabolism > Metabolism of cofactors and vitamins

[Coenzyme A biosynthesis, pantothenate => CoA (module M00120, complete in this genome)]
1) Pantothenate => D-4'-Phosphopantothenate. ATP + Pantothenate <=> ADP + D-4'-Phosphopantothenate (R03018, EC 2.7.1.33). Catalysed by type I pantothenate kinase: CHIBA101_0633.
2) D-4'-Phosphopantothenate => (R)-4'-Phosphopantothenoyl-L-cysteine. CTP + D-4'-Phosphopantothenate + L-Cysteine <=> CMP + Diphosphate + (R)-4'-Phosphopantothenoyl-L-cysteine (R04231, EC 6.3.2.5). Catalysed by phosphopantothenoylcysteine decarboxylase / phosphopantothenate---cysteine ligase: CHIBA101_1290.
3) (R)-4'-Phosphopantothenoyl-L-cysteine => Pantetheine 4'-phosphate. (R)-4'-Phosphopantothenoyl-L-cysteine <=> Pantetheine 4'-phosphate + CO2 (R03269, EC 4.1.1.36). Catalysed by phosphopantothenoylcysteine decarboxylase / phosphopantothenate---cysteine ligase: CHIBA101_1290.
4) Pantetheine 4'-phosphate <=> Dephospho-CoA. ATP + Pantetheine 4'-phosphate <=> Diphosphate + Dephospho-CoA (R03035, EC 2.7.7.3). Catalysed by pantetheine-phosphate adenylyltransferase: CHIBA101_1556.
5) Dephospho-CoA => CoA. ATP + Dephospho-CoA <=> ADP + CoA (R00130, EC 2.7.1.24). Catalysed by dephospho-CoA kinase: CHIBA101_1174.

[Pantothenate biosynthesis, valine/L-aspartate => pantothenate (module M00119, partly present)]
1) L-Valine <=> 3-Methyl-2-oxobutanoic acid. L-Valine + 2-Oxoglutarate <=> 3-Methyl-2-oxobutanoic acid + L-Glutamate (R01214, EC 2.6.1.42). Catalysed by branched-chain amino acid aminotransferase: CHIBA101_1705.
2) 3-Methyl-2-oxobutanoic acid => 2-Dehydropantoate. 5,10-Methylenetetrahydrofolate + 3-Methyl-2-oxobutanoic acid + H2O <=> Tetrahydrofolate + 2-Dehydropantoate (R01226, EC 2.1.2.11). Catalysed by 3-methyl-2-oxobutanoate hydroxymethyltransferase: CHIBA101_1403.
3) 2-Dehydropantoate <=> (R)-Pantoate. Reaction R02472. No gene is listed for this step.
4) New starting compound: L-Aspartate => beta-Alanine. L-Aspartate <=> beta-Alanine + CO2 (R00489, EC 4.1.1.11). Catalysed by aspartate 1-decarboxylase: CHIBA101_0500.
5) (R)-Pantoate + beta-Alanine => Pantothenate. ATP + (R)-Pantoate + beta-Alanine <=> AMP + Diphosphate + Pantothenate (R02473, EC 6.3.2.1). Catalysed by pantoate--beta-alanine ligase: CHIBA101_0499.

[Further reactions]
* CoA + Apo-[acyl-carrier protein] => Acyl-carrier protein + Adenosine 3',5'-bisphosphate. CoA + Apo-[acyl-carrier protein] <=> Adenosine 3',5'-bisphosphate + Acyl-carrier protein (R01625, EC 2.7.8.7). Catalysed by holo-[acyl-carrier protein] synthase: CHIBA101_1277.
* Pyruvate => (S)-2-Acetolactate. (S)-2-Acetolactate + CO2 <=> 2 Pyruvate (R00226, EC 2.2.1.6). Catalysed by acetolactate synthase I/II/III large subunit: CHIBA101_1709; acetolactate synthase I/III small subunit: CHIBA101_1708.
* (S)-2-Acetolactate => (R)-2,3-Dihydroxy-3-methylbutanoate. (R)-2,3-Dihydroxy-3-methylbutanoate + NADP+ <=> (S)-2-Acetolactate + NADPH + H+ (R04439, EC 1.1.1.86). Catalysed by ketol-acid reductoisomerase: CHIBA101_1707.
* (R)-2,3-Dihydroxy-3-methylbutanoate => 3-Methyl-2-oxobutanoic acid. (R)-2,3-Dihydroxy-3-methylbutanoate <=> 3-Methyl-2-oxobutanoic acid + H2O (R04441, EC 4.2.1.9). Catalysed by dihydroxy-acid dehydratase: CHIBA101_2123.
* Pantetheine => Pantetheine 4'-phosphate. ATP + Pantetheine <=> ADP + Pantetheine 4'-phosphate (R02971, EC 2.7.1.33). Catalysed by type I pantothenate kinase: CHIBA101_0633.
* N-((R)-Pantothenoyl)-L-cysteine => (R)-4'-Phosphopantothenoyl-L-cysteine. ATP + N-((R)-Pantothenoyl)-L-cysteine <=> ADP + (R)-4'-Phosphopantothenoyl-L-cysteine (R04391, EC 2.7.1.33). Catalysed by type I pantothenate kinase: CHIBA101_0633.

[Modules complete in this genome]
* Valine/isoleucine biosynthesis, pyruvate => valine / 2-oxobutanoate => isoleucine (M00019)
* Coenzyme A biosynthesis, pantothenate => CoA (M00120)
